FMN biosynthesis in Thermotoga neapolitana DSM 4359

Class: Cofactor biosynthesis. Proteins placed by automatic annotation (unreviewed entries).

Sub-pathway: FMN from riboflavin (ATP route)
Step 1 of 1: riboflavin kinase (EC 2.7.1.26); FAD synthase (EC 2.7.7.2). Genes: CTN_1718 (B9KAB1)
  riboflavin + ATP = FMN + ADP + H(+) [RHEA:14357]
  FMN + ATP + H(+) = FAD + diphosphate [RHEA:17237]
